A KEGG organism pathway
Organism: Metabacillus litoralis (Prokaryotes > Bacteria > Bacilli > Metabacillus)
Projected from a reference pathway through KEGG orthologs, so not all of it need apply to this organism.

[Reactions]
* Glutathione => Glutathione disulfide. Hydrogen peroxide + 2 Glutathione <=> Glutathione disulfide + 2 H2O (R00274, EC 1.11.1.9). Catalysed by glutathione peroxidase: KDJ21_015160, KDJ21_015365, KDJ21_019215.
* Glutathione => Cys-Gly + L-Glutamate. Glutathione + H2O <=> Cys-Gly + L-Glutamate (R00494, EC 3.4.19.13). Catalysed by gamma-glutamyltranspeptidase / glutathione hydrolase: ggt (KDJ21_024450).
* Cys-Gly => Glycine + L-Cysteine. Cys-Gly + H2O <=> L-Cysteine + Glycine (R00899, EC 3.4.11.1). Catalysed by leucyl aminopeptidase: KDJ21_010090.
* Glutathione + L-Amino acid => (5-L-Glutamyl)-L-amino acid + Cys-Gly. Glutathione + L-Amino acid <=> Cys-Gly + (5-L-Glutamyl)-L-amino acid (R01262, EC 2.3.2.2). Catalysed by gamma-glutamyltranspeptidase / glutathione hydrolase: ggt.
* R-S-Glutathione => R-S-Cysteinylglycine + L-Glutamate. R-S-Glutathione + H2O <=> R-S-Cysteinylglycine + L-Glutamate (R03916, EC 2.3.2.2). Catalysed by gamma-glutamyltranspeptidase / glutathione hydrolase: ggt.
* R-S-Cysteinylglycine => S-Substituted L-cysteine + Glycine. R-S-Cysteinylglycine + H2O <=> S-Substituted L-cysteine + Glycine (R04951, EC 3.4.11.1). Catalysed by leucyl aminopeptidase: KDJ21_010090.
* NADP+ => NADPH. Isocitrate + NADP+ <=> 2-Oxoglutarate + CO2 + NADPH + H+ (R00267, EC 1.1.1.42). Catalysed by isocitrate dehydrogenase: icd (KDJ21_011850).
* NADP+ => NADPH. 6-Phospho-D-gluconate + NADP+ <=> D-Ribulose 5-phosphate + CO2 + NADPH + H+ (R01528, EC 1.1.1.44). Catalysed by 6-phosphogluconate dehydrogenase: gnd (KDJ21_008500), gndA (KDJ21_014040), gnd (KDJ21_016420), gnd (KDJ21_026085).
* NADP+ => NADPH. beta-D-Glucose 6-phosphate + NADP+ <=> D-Glucono-1,5-lactone 6-phosphate + NADPH + H+ (R02736, EC 1.1.1.363, 1.1.1.49). Catalysed by glucose-6-phosphate 1-dehydrogenase: zwf (KDJ21_008495), zwf (KDJ21_014060).
* Putrescine => Spermidine. S-Adenosylmethioninamine + Putrescine <=> 5'-Methylthioadenosine + Spermidine (R01920, EC 2.5.1.16). Catalysed by spermidine synthase: speE (KDJ21_006275).
* Cadaverine => Aminopropylcadaverine. S-Adenosylmethioninamine + Cadaverine <=> 5'-Methylthioadenosine + Aminopropylcadaverine (R08359, EC 2.5.1.16). Catalysed by spermidine synthase: speE.

This pathway is Glutathione metabolism - Metabacillus litoralis.
KEGG pathway mlit00480
Class: Metabolism > Metabolism of other amino acids
